Selenocysteinyl-tRNA(Sec) biosynthesis in Marinobacter gudaonensis

Class: Aminoacyl-tRNA biosynthesis. Proteins placed by automatic annotation (unreviewed entries).

Sub-pathway: L-seryl-tRNA(Sec) from L-serine and tRNA(Sec)
Step 1 of 1: serine--tRNA ligase (EC 6.1.1.11). Genes: serS (SAMN04488073_0441, A0A1I6GC77)
  tRNA(Ser) + L-serine + ATP = L-seryl-tRNA(Ser) + AMP + diphosphate + H(+) [RHEA:12292]
  tRNA(Sec) + L-serine + ATP = L-seryl-tRNA(Sec) + AMP + diphosphate + H(+) [RHEA:42580]
